Organism: Duganella guangzhouensis. Proteins placed by automatic annotation (unreviewed entries).

Sub-pathway: (R)-lactate from methylglyoxal
Step 1 of 2: lactoylglutathione lyase (EC 4.4.1.5). Genes: gloA (GJ699_20320, A0A6I2L1Z4)
  (R)-S-lactoylglutathione = methylglyoxal + glutathione [RHEA:19069]
Step 2 of 2: hydroxyacylglutathione hydrolase (EC 3.1.2.6). Genes: gloB (GJ699_29660, A0A6I2LD36)
  an S-(2-hydroxyacyl)glutathione + H2O = a 2-hydroxy carboxylate + glutathione + H(+) [RHEA:21864]

Pathway: methylglyoxal degradation (secondary metabolite metabolism) in Duganella guangzhouensis.
